Organism: Natronoarchaeum philippinense. Proteins placed by automatic annotation (unreviewed entries).

Sub-pathway: L-serine from 3-phospho-D-glycerate
Step 1 of 3: phosphoglycerate dehydrogenase (EC 1.1.1.95). Genes: SAMN06269185_3109 (A0A285P961)
  (2R)-3-phosphoglycerate + NAD(+) = 3-phosphooxypyruvate + NADH + H(+) [RHEA:12641]

Not placed at a step:
Other members. Genes: SAMN06269185_3106 (A0A285P8Z9)

Pathway: L-serine biosynthesis (amino-acid biosynthesis) in Natronoarchaeum philippinense.
